Organism: Neoroseomonas marina. Proteins placed by automatic annotation (unreviewed entries).

Sub-pathway: D-glyceraldehyde 3-phosphate and beta-D-fructose 6-phosphate from D-ribose 5-phosphate and D-xylulose 5-phosphate (non-oxidative stage)
Step 2 of 3: transaldolase (EC 2.2.1.2). Genes: fsa (GWK16_23110, A0A848EJM0)
  D-sedoheptulose 7-phosphate + D-glyceraldehyde 3-phosphate = D-erythrose 4-phosphate + beta-D-fructose 6-phosphate [RHEA:17053]

Not placed at a step:
Other members. Genes: gnd (GWK16_02230, A0A848E7A1)

Pathway: pentose phosphate pathway (carbohydrate degradation) in Neoroseomonas marina.
